Peptidoglycan biosynthesis in Pseudomonas chlororaphis

Class: Cell wall biogenesis. Proteins placed by automatic annotation (unreviewed entries).

Member: D-alanine--D-alanine ligase (EC 6.3.2.4). Genes: ddl (VM99_19360, A0A0G3GKT1)
  2 D-alanine + ATP = D-alanyl-D-alanine + ADP + phosphate + H(+) [RHEA:11224]
Member: UDP-N-acetylmuramate dehydrogenase (EC 1.3.1.98). Genes: murB (VM99_09640, A0A0G3GCT1)
  UDP-N-acetyl-alpha-D-muramate + NADP(+) = UDP-N-acetyl-3-O-(1-carboxyvinyl)-alpha-D-glucosamine + NADPH + H(+) [RHEA:12248]
Member: glutamate racemase (EC 5.1.1.3). Genes: murI (VM99_04460, A0A0G3GA15)
  L-glutamate = D-glutamate [RHEA:12813]
Member: UDP-N-acetylmuramoyl-L-alanine--D-glutamate ligase (EC 6.3.2.9). Genes: murD (VM99_19380, A0A0G3GMZ7)
  UDP-N-acetyl-alpha-D-muramoyl-L-alanine + D-glutamate + ATP = UDP-N-acetyl-alpha-D-muramoyl-L-alanyl-D-glutamate + ADP + phosphate + H(+) [RHEA:16429]
Member: UDP-N-acetylglucosamine 1-carboxyvinyltransferase (EC 2.5.1.7). Genes: murA (VM99_19875, A0A0G3GGH6)
  phosphoenolpyruvate + UDP-N-acetyl-alpha-D-glucosamine = UDP-N-acetyl-3-O-(1-carboxyvinyl)-alpha-D-glucosamine + phosphate [RHEA:18681]
Member: UDP-N-acetylmuramate--L-alanine ligase (EC 6.3.2.8). Genes: murC (VM99_19365, A0A0G3GGA7)
  UDP-N-acetyl-alpha-D-muramate + L-alanine + ATP = UDP-N-acetyl-alpha-D-muramoyl-L-alanine + ADP + phosphate + H(+) [RHEA:23372]
Member: UDP-N-acetylmuramoyl-L-alanyl-D-glutamate--2,6-diaminopimelate ligase (EC 6.3.2.13). Genes: murE (VM99_19395, A0A0G3GHV6)
  UDP-N-acetyl-alpha-D-muramoyl-L-alanyl-D-glutamate + meso-2,6-diaminopimelate + ATP = UDP-N-acetyl-alpha-D-muramoyl-L-alanyl-gamma-D-glutamyl-meso-2,6-diaminopimelate + ADP + phosphate + H(+) [RHEA:23676]
Member: peptidoglycan glycosyltransferase (EC 2.4.99.28). Genes: mtgA (VM99_03265, A0A0G3G7A5), VM99_06020 (A0A0G3G8X2), ftsW (VM99_19375, A0A0G3GG01), VM99_07435 (A0A0G3GGH8), mrdB (VM99_08340, A0A0G3GMF8)
  [GlcNAc-(1->4)-Mur2Ac(oyl-L-Ala-gamma-D-Glu-L-Lys-D-Ala-D-Ala)](n)-di-trans,octa-cis-undecaprenyl diphosphate + beta-D-GlcNAc-(1->4)-Mur2Ac(oyl-L-Ala-gamma-D-Glu-L-Lys-D-Ala-D-Ala)-di-trans,octa-cis-undecaprenyl diphosphate = [GlcNAc-(1->4)-Mur2Ac(oyl-L-Ala-gamma-D-Glu-L-Lys-D-Ala-D-Ala)](n+1)-di-trans,octa-cis-undecaprenyl diphosphate + di-trans,octa-cis-undecaprenyl diphosphate + H(+) [RHEA:23708]
Member: UDP-N-acetylmuramoyl-tripeptide--D-alanyl-D-alanine ligase (EC 6.3.2.10). Genes: murF (VM99_19390, A0A0G3GGB1)
  D-alanyl-D-alanine + UDP-N-acetyl-alpha-D-muramoyl-L-alanyl-gamma-D-glutamyl-meso-2,6-diaminopimelate + ATP = UDP-N-acetyl-alpha-D-muramoyl-L-alanyl-gamma-D-glutamyl-meso-2,6-diaminopimeloyl-D-alanyl-D-alanine + ADP + phosphate + H(+) [RHEA:28374]
Member: phospho-N-acetylmuramoyl-pentapeptide-transferase (EC 2.7.8.13). Genes: mraY (VM99_19385, A0A0G3GKT6)
  UDP-N-acetyl-alpha-D-muramoyl-L-alanyl-gamma-D-glutamyl-meso-2,6-diaminopimeloyl-D-alanyl-D-alanine + di-trans,octa-cis-undecaprenyl phosphate = di-trans,octa-cis-undecaprenyl diphospho-N-acetyl-alpha-D-muramoyl-L-alanyl-D-glutamyl-meso-2,6-diaminopimeloyl-D-alanyl-D-alanine + UMP [RHEA:28386]
Member: undecaprenyldiphospho-muramoylpentapeptide beta-N-acetylglucosaminyltransferase (EC 2.4.1.227). Genes: murG (VM99_19370, A0A0G3GHV0)
  di-trans,octa-cis-undecaprenyl diphospho-N-acetyl-alpha-D-muramoyl-L-alanyl-D-glutamyl-meso-2,6-diaminopimeloyl-D-alanyl-D-alanine + UDP-N-acetyl-alpha-D-glucosamine = di-trans,octa-cis-undecaprenyl diphospho-[N-acetyl-alpha-D-glucosaminyl-(1->4)]-N-acetyl-alpha-D-muramoyl-L-alanyl-D-glutamyl-meso-2,6-diaminopimeloyl-D-alanyl-D-alanine + UDP + H(+) [RHEA:31227]
Other members. Genes: murJ (VM99_07740, A0A0G3G9V1), mrdA (VM99_08345, A0A0G3GBX0), VM99_13930 (A0A0G3GD26), ftsI (VM99_19400, A0A0G3GG06), VM99_16060 (A0A0G3GG07), VM99_08325 (A0A0G3GH09), VM99_19155 (A0A0G3GHL9)
